# Glycosaminoglycan degradation - Chanodichthys erythropterus (predatory carp)
KEGG pathway cery00531
Organism: Chanodichthys erythropterus (predatory carp) (Eukaryotes > Animals > Fishes > Cypriniformes)
Genes are placed on KEGG's reference pathway by orthology. The organism may not use every step.
Class: Metabolism > Glycan biosynthesis and metabolism

Heparan sulfate degradation (module M00078, complete in this genome):
1. Heparan sulfate <=> (GlcA)2 (GlcN)1 (GlcNAc)1 (LIdoA)1 (S)4. Heparan sulfate + H2O <=> Heparan sulfate + G13034 (R07811, EC 3.2.1.166, 3.2.1.-). Catalysed by heparanase: hpse (137013052); heparanase 2: hpse2 (137020257).
2. (GlcA)2 (GlcN)1 (GlcNAc)1 (LIdoA)1 (S)4 => (GlcA)2 (GlcN)1 (GlcNAc)1 (LIdoA)1 (S)3. G13034 + H2O <=> G13035 + Sulfate (R07812, EC 3.1.6.13). Catalysed by iduronate 2-sulfatase: ids (137017344).
3. (GlcA)2 (GlcN)1 (GlcNAc)1 (LIdoA)1 (S)3 => (GlcA)2 (GlcN)1 (GlcNAc)1 (S)3. G13035 + H2O <=> G13036 + L-Iduronic acid (R07813, EC 3.2.1.76). Catalysed by L-iduronidase: idua (137033870).
4. (GlcA)2 (GlcN)1 (GlcNAc)1 (S)3 => (GlcA)2 (GlcN)1 (GlcNAc)1 (S)2. G13036 + H2O <=> G13037 + Sulfate (R07814, EC 3.10.1.1). Catalysed by N-sulfoglucosamine sulfohydrolase: sgsh (137027842).
5. (GlcA)2 (GlcN)1 (GlcNAc)1 (S)2 => (GlcA)2 (GlcNAc)2 (S)2. Acetyl-CoA + G13037 <=> CoA + G13038 (R07815, EC 2.3.1.78). Catalysed by heparan-alpha-glucosaminide N-acetyltransferase: si:dkey-192p21.6 (137020568), hgsnat (137032211).
6. (GlcA)2 (GlcNAc)2 (S)2 => (GlcA)2 (GlcNAc)1 (S)2. G13038 + H2O <=> G13039 + N-Acetyl-D-glucosamine (R07816, EC 3.2.1.50). Catalysed by alpha-N-acetylglucosaminidase: naglu (137013991).
7. (GlcA)2 (GlcNAc)1 (S)2 => (GlcA)2 (GlcNAc)1 (S)1. Reaction R07817. No gene is listed for this step.
8. (GlcA)2 (GlcNAc)1 (S)1 => (GlcA)1 (GlcNAc)1 (S)1. G13040 + H2O <=> G09660 + D-Glucuronate (R07818, EC 3.2.1.31). Catalysed by beta-glucuronidase: gusb (137033852).
9. (GlcA)1 (GlcNAc)1 (S)1 => (GlcA)1 (GlcNAc)1. G09660 + H2O <=> G02632 + Sulfate (R07819, EC 3.1.6.14). Catalysed by N-acetylglucosamine-6-sulfatase: gnsa (137024219), gnsb (137028541).

Keratan sulfate degradation (module M00079, complete in this genome):
1. Keratan sulfate => (Gal)2 (GlcNAc)2 (S)3. Reaction R07805. No gene is listed for this step.
2. (Gal)2 (GlcNAc)2 (S)3 => (Gal)2 (GlcNAc)2 (S)2. G01945 + H2O <=> G01977 + Sulfate (R07806, EC 3.1.6.4). Catalysed by N-acetylgalactosamine-6-sulfatase: galns (137030112).
3. (Gal)2 (GlcNAc)2 (S)2 => (Gal)1 (GlcNAc)2 (S)2. G01977 + H2O <=> G13073 + D-Galactose (R07807, EC 3.2.1.23). Catalysed by beta-galactosidase: glb1 (137031718).
4. (Gal)1 (GlcNAc)2 (S)2 => (Gal)1 (GlcNAc)2 (S)1. G13073 + H2O <=> G13074 + Sulfate (R07808, EC 3.1.6.14). Catalysed by N-acetylglucosamine-6-sulfatase: gnsa, gnsb.
5. (Gal)1 (GlcNAc)2 (S)1 => (Gal)1 (GlcNAc)1 (S)1. G13074 + H2O <=> G01391 + N-Acetyl-D-glucosamine (R07809, EC 3.2.1.52). Catalysed by hexosaminidase: hexa (137014953), hexb (137033819).
* Alternative to steps 4-5: (Gal)1 (GlcNAc)2 (S)2 => (Gal)1 (GlcNAc)1 (S)1. G13073 + H2O <=> G01391 + N-Acetyl-D-glucosamine 6-sulfate (R07810, EC 3.2.1.52). Catalysed by hexosaminidase: hexa, hexb.

Dermatan sulfate degradation (module M00076, complete in this genome):
1. Dermatan sulfate => (GalNAc)2 (GlcA)1 (LIdoA)1 (S)3. Reaction R07820. No gene is listed for this step.
2. (GalNAc)2 (GlcA)1 (LIdoA)1 (S)3 => (GalNAc)2 (GlcA)1 (LIdoA)1 (S)2. G13041 + H2O <=> G13042 + Sulfate (R07821, EC 3.1.6.13). Catalysed by iduronate 2-sulfatase: ids.
3. (GalNAc)2 (GlcA)1 (LIdoA)1 (S)2 => (GalNAc)2 (GlcA)1 (S)2. G13042 + H2O <=> G12336 + L-Iduronic acid (R07822, EC 3.2.1.76). Catalysed by L-iduronidase: idua.
4. (GalNAc)2 (GlcA)1 (S)2 => (GalNAc)2 (GlcA)1 (S)1. G12336 + H2O <=> G13043 + Sulfate (R07823, EC 3.1.6.12). Catalysed by arylsulfatase B: 137012883.
5. (GalNAc)2 (GlcA)1 (S)1 => DWA-2. G13043 + H2O <=> DWA-2 + N-Acetylgalactosamine (R07824, EC 3.2.1.35). Catalysed by hyaluronoglucosaminidase: hyal2a (137010984), hyal1 (137011497), hyal6 (137015093), hyal4 (137015242), spam1 (137015322), si:dkey-72l14.3 (137026451), hyal3 (137026519), hyal2b (137027854).

Further reactions:
* (GalNAc)2 (GlcA)1 (S)2 => DWA-2. G12336 + H2O <=> DWA-2 + N-Acetylgalactosamine 4-sulfate (R07825, EC 3.2.1.35). Catalysed by hyaluronoglucosaminidase: hyal2a, hyal1, hyal6, hyal4, spam1, si:dkey-72l14.3, hyal3, hyal2b.
* Hyaluronic acid => (GlcA)2 (GlcNAc)2. Hyaluronic acid + H2O <=> Hyaluronic acid + G00526 (R10905, EC 3.2.1.35). Catalysed by hyaluronoglucosaminidase: hyal2a, hyal1, hyal6, hyal4, spam1, si:dkey-72l14.3, hyal3, hyal2b.
* (GlcA)2 (GlcNAc)2 => (GlcA)1 (GlcNAc)2. G00526 + H2O <=> G00711 + D-Glucuronate (R10830, EC 3.2.1.31). Catalysed by beta-glucuronidase: gusb.

Modules complete in this genome:
* Dermatan sulfate degradation (M00076)
* Chondroitin sulfate degradation (M00077)
* Heparan sulfate degradation (M00078)
* Keratan sulfate degradation (M00079)
